Pyrimidine degradation in Flexistipes sinusarabici DSM 4947

Genome GCF_000218625.1 (Deferribacterota); 4 of 7 orthologous groups present.

- PncA, Ureidoacrylate amidohydrolase (COG1335; EC 3.5.1.110): FLEXSI_RS06745 (WP_013886464.1, 194 aa), FLEXSI_RS07565 (WP_013886620.1, 171 aa)
- RidA, Enamine deaminase RidA (COG0251; EC 3.5.99.10): FLEXSI_RS07190 (WP_013886547.1, 126 aa)
- NfnB, Malonic semialdehyde reductase (COG0778; EC 1.1.1.298): FLEXSI_RS00060 (WP_013885224.1, 168 aa), FLEXSI_RS00770 (WP_013885363.1, 65 aa), FLEXSI_RS01330 (WP_013885472.1, 172 aa), FLEXSI_RS02835 (WP_013885755.1, 170 aa)
- UraA, Xanthine/uracil permease (COG2233): FLEXSI_RS05340 (WP_013886203.1, 410 aa)
Not found in this genome: SsuD (COG2141), YdfG (COG4221), RutF (COG1853)
